Eml3
Organism: Mus musculus (translated from human by orthology)
Identifier: Q8VC03
Protein name: Echinoderm microtubule-associated protein-like 3

Regulation collected from pathway and interaction resources:
- Phosphorylation at Ser177 by Chek1 [HPRD, PhosphoSite, phosphoELM]
- Phosphorylation at Thr882 by Cdk1 [PhosphoSite, REACH; PMID 30723163]; Cdk2 [HPRD, PhosphoSite, phosphoELM]